Translation factors in Chryseotalea WA131a

Genome GCA_025370075.1 (Bacteroidota); 12 of 21 orthologous groups present.

- SUI1, Translation initiation factor 1 (eIF-1/SUI1) (COG0023): KA713_01780 (UXE67361.1, 115 aa)
- TufA, Translation elongation factor EF-Tu, a GTPase (COG0050): KA713_11695 (UXE65158.1, 395 aa)
- Pth, Peptidyl-tRNA hydrolase (COG0193; EC 3.1.1.29): KA713_07845 (UXE68475.1, 186 aa)
- PrfA, Protein chain release factor RF1 (COG0216): KA713_14900 (UXE65745.1, 355 aa)
- Efp, Translation elongation factor P (EF-P)/translation initiation factor 5A (eIF-5A) (COG0231): KA713_01945 (UXE67393.1, 188 aa)
- Tsf, Translation elongation factor EF-Ts (COG0264): KA713_10590 (UXE64958.1, 277 aa)
- InfC, Translation initiation factor IF-3 (COG0290): KA713_07435 (UXE69069.1, 196 aa)
- InfA, Translation initiation factor IF-1 (COG0361): KA713_12130 (UXE65237.1, 72 aa)
- FusA, Translation elongation factor EF-G, a GTPase (COG0480): KA713_11015 (UXE65032.1, 704 aa)
- InfB, Translation initiation factor IF-2, a GTPase (COG0532): KA713_17150 (UXE66162.1, 885 aa)
- PrfB, Protein chain release factor PrfB (COG1186): KA713_06035 (UXE68144.1, 366 aa), KA713_16455 (UXE69164.1, 137 aa)
- PrfC, Peptide chain release factor RF-3 (COG4108): KA713_18690 (UXE66452.1, 525 aa)
Not found in this genome: SUI2 (COG1093), GCD2 (COG1184), eRF1 (COG1503), GCD7 (COG1601), TIF6 (COG1976), EFB1 (COG2092), SelB (COG3276), TEF1 (COG5256), GCD11 (COG5257)
